UMP biosynthesis via de novo pathway in Desulfuromonas acetoxidans DSM 684

Class: Pyrimidine metabolism. Proteins placed by automatic annotation (unreviewed entries).

Sub-pathway: (S)-dihydroorotate from bicarbonate
Step 1 of 3: carbamoyl-phosphate synthase (glutamine-hydrolyzing) (EC 6.3.5.5); glutaminase (EC 3.5.1.2). Genes: carA (Dace_1767, Q1K1T5)
  hydrogencarbonate + L-glutamine + 2 ATP + H2O = carbamoyl phosphate + L-glutamate + 2 ADP + phosphate + 2 H(+) [RHEA:18633]
  L-glutamine + H2O = L-glutamate + NH4(+) [RHEA:15889]
Step 1 of 3: carbamoyl-phosphate synthase (glutamine-hydrolyzing) (EC 6.3.5.5); carbamoyl-phosphate synthase (ammonia) (EC 6.3.4.16). Genes: carB (Dace_1768, Q1K1T4)
  hydrogencarbonate + L-glutamine + 2 ATP + H2O = carbamoyl phosphate + L-glutamate + 2 ADP + phosphate + 2 H(+) [RHEA:18633]
  hydrogencarbonate + NH4(+) + 2 ATP = carbamoyl phosphate + 2 ADP + phosphate + 2 H(+) [RHEA:18029]
Step 2 of 3: aspartate carbamoyltransferase (EC 2.1.3.2). Genes: pyrB (Dace_1765, Q1K1T7)
  carbamoyl phosphate + L-aspartate = N-carbamoyl-L-aspartate + phosphate + H(+) [RHEA:20013]
Step 3 of 3: dihydroorotase (EC 3.5.2.3). Genes: pyrC (Dace_1766, Q1K1T6)
  (S)-dihydroorotate + H2O = N-carbamoyl-L-aspartate + H(+) [RHEA:24296]

Sub-pathway: UMP from orotate
Step 1 of 2: orotate phosphoribosyltransferase (EC 2.4.2.10). Genes: pyrE (Dace_1313, Q1JZ43)
  orotidine 5'-phosphate + diphosphate = orotate + 5-phospho-alpha-D-ribose 1-diphosphate [RHEA:10380]
Step 2 of 2: orotidine-5'-phosphate decarboxylase (EC 4.1.1.23). Genes: pyrF (Dace_0856, Q1JXE4)
  orotidine 5'-phosphate + H(+) = UMP + CO2 [RHEA:11596]

Not placed at a step:
Member. Genes: pyrD (Dace_0223, Q1JVN9)
  (S)-dihydroorotate + A = orotate + AH2 [RHEA:18073]
Other members. Genes: pyrK (Dace_0224, Q1JVN8)
